Organism: Rattus norvegicus (translated from human by orthology)

Regulation collected from pathway and interaction resources:
- E2f4 regulates transcription of [this gene product] [HTRIdb; PMID 17531812]
- Binding partners, no direction known: A0A0G2K8J9 [HuRI, IntAct; PMID 25416956, 32296183]; A0A8I5ZTU1 [HuRI, IntAct; PMID 25416956, 32296183]; A6HIT0 [HuRI, IntAct; PMID 25416956, 32296183]; A6I352 [HuRI, IntAct; PMID 25416956, 32296183]; A6KSD2 [HuRI, IntAct; PMID 25416956, 32296183]; Cep55 [HuRI, IntAct; PMID 25416956, 32296183]; Cinp [HINT, HuRI, IntAct; PMID 33961781, 25416956, 32296183, 38554706]; Katnal1 [HuRI, IntAct; PMID 25416956, 32296183]; Kifc3 [HuRI, IntAct; PMID 21516116, 25416956]; Krt31 [HuRI, IntAct; PMID 25416956, 32296183]; Krt33a [HuRI, IntAct; PMID 25416956, 32296183]; Lzts2 [HuRI, IntAct; PMID 25416956, 32296183]; Necab2 [HuRI, IntAct; PMID 25416956, 32296183]; Rint1 [HuRI, IntAct; PMID 25416956, 32296183]; Stx11 [HuRI, IntAct; PMID 25416956, 32296183]; Tasor2 [HuRI, IntAct; PMID 32296183]; Tfip11 [HuRI, IntAct; PMID 25416956, 32296183]; Tle5 [HuRI, InnateDB; PMID 25416956]; Traf1 [HuRI, IntAct; PMID 25416956, 32296183]; Trim54 [HuRI, IntAct; PMID 25416956, 32296183]; Vps52 [HuRI, IntAct; PMID 25416956, 32296183]

Target: A6IS62
Identifier: A6IS62